Dimethylallyl diphosphate biosynthesis in Planococcus plakortidis

Class: Isoprenoid biosynthesis. Proteins placed by automatic annotation (unreviewed entries).

Sub-pathway: dimethylallyl diphosphate from (2E)-4-hydroxy-3-methylbutenyl diphosphate
Step 1 of 1: 4-hydroxy-3-methylbut-2-enyl diphosphate reductase (EC 1.17.7.4). Genes: ispH (BBI15_03190, A0A1C7E747)
  isopentenyl diphosphate + 2 oxidized [2Fe-2S]-[ferredoxin] + H2O = (2E)-4-hydroxy-3-methylbut-2-enyl diphosphate + 2 reduced [2Fe-2S]-[ferredoxin] + 2 H(+) [RHEA:24488]
  dimethylallyl diphosphate + 2 oxidized [2Fe-2S]-[ferredoxin] + H2O = (2E)-4-hydroxy-3-methylbut-2-enyl diphosphate + 2 reduced [2Fe-2S]-[ferredoxin] + 2 H(+) [RHEA:24825]
